Gut microbiome atlas model msp_1613: Riboflavin metabolism
Organism: unclassified Selenomonadaceae (metagenomic species pangenome msp_1613)
10 reactions.
The model file names no subsystems; reactions are grouped by the subsystem or pathway that their identifiers have in BiGG, VMH, KEGG or MetaCyc, so a group may be only a fragment of its pathway.

1. GTP 7,8-8,9-dihydrolase (pyrophosphate-forming), EC 3.5.4.25
   3 H2O + GTP -> PPi + Formate + H+ + 2,5-Diamino-6-(5'-phosphoribosylamino)-4-pyrimidineone  (cytosol)

2. 2,5-Diamino-6-hydroxy-4-(5-phosphoribosylamino)-pyrimidine, EC 3.5.4.26
   H2O + H+ + 2,5-Diamino-6-(5'-phosphoribosylamino)-4-pyrimidineone -> NH3 + 5-Amino-6--5-phosphoribosylaminouracil  (cytosol)

3. 5-amino-6-(5-phosphoribitylamino)uracil:NADP+ 1'-oxidoreductase, EC 1.1.1.193
   NADPH + H+ + 5-Amino-6--5-phosphoribosylaminouracil -> NADP + 5-Amino-6--5-phosphoribitylaminouracil  (cytosol)

4. pyrimidine phosphatase, EC 3.1.3.-
   H2O + 5-Amino-6--5-phosphoribitylaminouracil -> Phosphate + H+ + 4--1-D-Ribitylamino-5-aminouracil  (cytosol)

5. 6,7-Dimethyl-8-(1-D-ribityl)lumazine:6,7-dimethyl-8-(1-D-ribityl), EC 2.5.1.9
   4--1-D-Ribitylamino-5-aminouracil + 3-4-dihydroxy-2-butanone4-phosphate <-> 2 H2O + Phosphate + H+ + 6-7-Dimethyl-8--1-D-ribityllumazine  (cytosol)

6. 6,7-Dimethyl-8-(1-D-ribityl)lumazine:6,7-dimethyl-8-(1-D-ribityl), EC 2.5.1.9
   2 6-7-Dimethyl-8--1-D-ribityllumazine -> Riboflavin + 4--1-D-Ribitylamino-5-aminouracil  (cytosol)

7. ATP:riboflavin 5'-phosphotransferase, EC 2.7.1.26
   ATP + Riboflavin -> ADP + FMN  (cytosol)

8. ATP:FMN adenylyltransferase, EC 2.7.7.2
   ATP + FMN -> PPi + FAD  (cytosol)

9. Riboflavin-5-phosphate phosphohydrolase (acid optimum), EC 3.1.3.2
   H2O + FMN -> Phosphate + H+ + Riboflavin  (cytosol)

10. 3,4-Dihydroxy-2-butanone 4-phosphate synthase, EC 4.1.99.12
   D-Ribulose5-phosphate -> Formate + H+ + 3-4-dihydroxy-2-butanone4-phosphate  (cytosol)